Glutathione metabolism in Saprospira grandis str Lewin
Subsystem of EMBL GEMs Saprospira grandis str Lewin, a genome-scale metabolic model of Saprospira grandis str Lewin. It holds 3 reactions and 2 genes.
The model file names no subsystems; reactions are grouped by the subsystem or pathway that their identifiers have in BiGG, VMH, KEGG or MetaCyc, so a group may be only a fragment of its pathway.

reaction | equation | compartment | EC | gene rule | PMID
Glutathione peridoxase | 2 Reduced glutathione + Hydrogen peroxide => Oxidized glutathione + 2 H2O | cytosol | 1.11.1.9 | WP_015694232.1 | -
Glutathione hydralase (periplasmic) | Reduced glutathione + H2O => Cys-Gly + L-Glutamate | cytosol | 3.4.19, 3.4.19.13 | WP_015694349.1 | -
5-Oxoproline amidohydrolase (ATP-hydrolysing) (ir) | ATP + 2 H2O + 5-Oxoproline => ADP + L-Glutamate + H+ + Phosphate | cytosol | 3.5.2.9 | - | -

Genes: WP_015694232.1, WP_015694349.1